Murein Recycling in Paraburkholderia caryophylli Ballard 720
Subsystem of EMBL GEMs Paraburkholderia caryophylli Ballard 720, a genome-scale metabolic model of Paraburkholderia caryophylli Ballard 720. It holds 29 reactions and 23 genes.
The model file names no subsystems; reactions are grouped by the subsystem or pathway that their identifiers have in BiGG, VMH, KEGG or MetaCyc, so a group may be only a fragment of its pathway.

1. D-alanine-D-alanine dipeptidase, EC 3.4.13.22
   D-Alanyl-D-alanine + H2O -> 2 D-Alanine  (cytosol)
   Genes: ddpX [WP_085229860_1]

2. Murein D,D-endopeptidase (murein5px4p) (periplasm)
   H2O + Two disacharide linked murein units, pentapeptide crosslinked tetrapeptide (A2pm->D-ala) (middle of chain) -> Two linked disacharide pentapeptide and tetrapeptide murein units (uncrosslinked, middle of chain)  (periplasm)
   Genes: pbpG [WP_085225720_1] or dacB [WP_085228068_1]

3. Murein D,D-endopeptidase (murein4px4px4p) (periplasm)
   H2O + Three disacharide linked murein units (tetrapeptide crosslinked tetrapeptide (A2pm->D-ala) & tetrapeptide corsslinked tetrapeptide (A2pm->D-ala)) (middle of chain) -> Three disacharide linked murein units (tetrapeptide crosslinked tetrapeptide (A2pm->D-ala), one uncrosslinked tetrapaptide) (middle of chain)  (periplasm)
   Genes: pbpG [WP_085225720_1] or dacB [WP_085228068_1]

4. Murein lytic transglycosylase (murein4px4p4p) (periplasm)
   Three disacharide linked murein units (tetrapeptide crosslinked tetrapeptide (A2pm->D-ala), one uncrosslinked tetrapaptide) (middle of chain) -> N-Acetyl-D-glucosamine(anhydrous)N-Acetylmuramyl-tetrapeptide + Two disacharide linked murein units, tetrapeptide corsslinked tetrapeptide (A2pm->D-ala) (middle of chain)  (periplasm)
   Genes: U0034_RS04625 [WP_085223901_1] or U0034_RS04000 [WP_085224491_1] or mltB [WP_085226743_1] or WP_085227910.1 or WP_085228128.1 or mltA [WP_085228148_1] or U0034_RS11090 [WP_085228568_1]

5. N-Acetyl-D-glucosamine(anhydrous)N-Acetylmuramyl-tetrapeptide amidase (periplasm)
   N-Acetyl-D-glucosamine(anhydrous)N-Acetylmuramyl-tetrapeptide + H2O -> L-alanine-D-glutamate-meso-2,6-diaminoheptanedioate-D-alanine + N-Acetyl-D-glucosamine(anhydrous)N-Acetylmuramic acid  (periplasm)
   Genes: U0034_RS26985 [WP_085227627_1] or U0034_RS13725 [WP_085230365_1]

6. GlcNAc-anhMurNAc transport in via proton symport (periplasm)
   N-Acetyl-D-glucosamine(anhydrous)N-Acetylmuramic acid [periplasm] + H+ [periplasm] -> N-Acetyl-D-glucosamine(anhydrous)N-Acetylmuramic acid [cytosol] + H+ [cytosol]
   Genes: U0034_RS10725 [WP_085228441_1]

7. N-Acetyl-D-glucosamine(anhydrous)N-Acetylmuramyl beta -1,4-N-acetylglucosaminidase
   N-Acetyl-D-glucosamine(anhydrous)N-Acetylmuramic acid + H2O -> N-Acetyl-D-glucosamine + 1,6-anhydrous-N-Acetylmuramate  (cytosol)
   Genes: nagZ [WP_085226654_1]

8. N-acetylglucosamine kinase, EC 2.7.1.59
   N-Acetyl-D-glucosamine + ATP -> N-Acetyl-D-glucosamine 6-phosphate + ADP + H+  (cytosol)

9. 1,6-anhydrous-N-Acetylmuramate kinase
   1,6-anhydrous-N-Acetylmuramate + ATP + H2O -> N-acetylmuramate 6-phosphate + ADP + H+  (cytosol)
   Genes: U0034_RS06415 [WP_085223296_1]

10. GlcNAc-anhMurNAc tetrapeptide transport in via proton symport (periplasm)
   N-Acetyl-D-glucosamine(anhydrous)N-Acetylmuramyl-tetrapeptide [periplasm] + H+ [periplasm] -> N-Acetyl-D-glucosamine(anhydrous)N-Acetylmuramyl-tetrapeptide [cytosol] + H+ [cytosol]
   Genes: U0034_RS10725 [WP_085228441_1]

11. N-Acetyl-D-glucosamine(anhydrous)N-Acetylmuramyl-tetrapeptide amidase
   N-Acetyl-D-glucosamine(anhydrous)N-Acetylmuramyl-tetrapeptide + H2O -> L-alanine-D-glutamate-meso-2,6-diaminoheptanedioate-D-alanine + N-Acetyl-D-glucosamine(anhydrous)N-Acetylmuramic acid  (cytosol)
   Genes: ampD [WP_085223154_1]

12. Tetrapeptide L,D-carboxypeptidase
   L-alanine-D-glutamate-meso-2,6-diaminoheptanedioate-D-alanine + H2O -> L-alanine-D-glutamate-meso-2,6-diaminoheptanedioate + D-Alanine  (cytosol)
   Genes: ldcA [WP_085226234_1]

13. UDP-N-acetylmuramate:L-alanyl-gamma-D-glutamyl-meso-diaminopimelate ligase
   L-alanine-D-glutamate-meso-2,6-diaminoheptanedioate + ATP + UDP-N-acetylmuramate -> ADP + H+ + Phosphate + UDP-N-acetylmuramoyl-L-alanyl-D-gamma-glutamyl-meso-2,6-diaminopimelate  (cytosol)
   Genes: WP_085224343.1

14. UDP-N-acetylmuramate:L-alanyl-gamma-D-glutamyl-meso-diaminopimelate-D-alanine ligase
   L-alanine-D-glutamate-meso-2,6-diaminoheptanedioate-D-alanine + ATP + UDP-N-acetylmuramate -> ADP + H+ + Phosphate + UDP-N-acetylmuramoyl-L-alanyl-D-gamma-glutamyl-meso-2,6-diaminopimelate-D-alanine  (cytosol)
   Genes: WP_085224343.1

15. UDP-N-acetylmuramoyl-L-alanyl-D-gamma-glutamyl-meso-2,6-diaminopimelate-D-alanine L,D-carboxypeptidase
   H2O + UDP-N-acetylmuramoyl-L-alanyl-D-gamma-glutamyl-meso-2,6-diaminopimelate-D-alanine -> D-Alanine + UDP-N-acetylmuramoyl-L-alanyl-D-gamma-glutamyl-meso-2,6-diaminopimelate  (cytosol)
   Genes: ldcA [WP_085226234_1]

16. N-Acetyl-D-glucosamine(anhydrous)N-Acetylmuramyl-tetrapeptide L,D-carboxypeptidase
   N-Acetyl-D-glucosamine(anhydrous)N-Acetylmuramyl-tetrapeptide + H2O -> D-Alanine + N-Acetyl-D-glucosamine(anhydrous)N-Acetylmuramyl-tripeptide  (cytosol)
   Genes: ldcA [WP_085226234_1]

17. N-Acetyl-D-glucosamine(anhydrous)N-Acetylmuramyl-tripeptide amidase
   N-Acetyl-D-glucosamine(anhydrous)N-Acetylmuramyl-tripeptide + H2O -> L-alanine-D-glutamate-meso-2,6-diaminoheptanedioate + N-Acetyl-D-glucosamine(anhydrous)N-Acetylmuramic acid  (cytosol)
   Genes: ampD [WP_085223154_1]

18. N-Acetyl-D-glucosamine(anhydrous)N-Acetylmuramyl-tripeptide beta -1,4-N-acetylglucosaminidase
   N-Acetyl-D-glucosamine(anhydrous)N-Acetylmuramyl-tripeptide + H2O -> N-Acetyl-D-glucosamine + 1,6-anhydrous-N-Acetylmuramyl-tripeptide  (cytosol)
   Genes: nagZ [WP_085226654_1]

19. Anhydrous-N-Acetylmuramyl-tripeptide amidase
   1,6-anhydrous-N-Acetylmuramyl-tripeptide + H2O -> L-alanine-D-glutamate-meso-2,6-diaminoheptanedioate + 1,6-anhydrous-N-Acetylmuramate  (cytosol)
   Genes: ampD [WP_085223154_1]

20. N-Acetyl-D-glucosamine(anhydrous)N-Acetylmuramyl-tetrapeptide beta -1,4-N-acetylglucosaminidase
   N-Acetyl-D-glucosamine(anhydrous)N-Acetylmuramyl-tetrapeptide + H2O -> N-Acetyl-D-glucosamine + 1,6-anhydrous-N-Acetylmuramyl-tetrapeptide  (cytosol)
   Genes: nagZ [WP_085226654_1]

21. Anhydrous-N-Acetylmuramyl-tetrapeptide amidase
   1,6-anhydrous-N-Acetylmuramyl-tetrapeptide + H2O -> L-alanine-D-glutamate-meso-2,6-diaminoheptanedioate-D-alanine + 1,6-anhydrous-N-Acetylmuramate  (cytosol)
   Genes: ampD [WP_085223154_1]

22. Anhydrous-N-Acetylmuramyl-tetrapeptide L,D-carboxypeptidase
   1,6-anhydrous-N-Acetylmuramyl-tetrapeptide + H2O -> D-Alanine + 1,6-anhydrous-N-Acetylmuramyl-tripeptide  (cytosol)
   Genes: ldcA [WP_085226234_1]

23. Murein D,D-endopeptidase (murein4px4p) (periplasm)
   H2O + Two disacharide linked murein units, tetrapeptide corsslinked tetrapeptide (A2pm->D-ala) (middle of chain) -> Two linked disacharide tetrapeptide murein units (uncrosslinked, middle of chain)  (periplasm)
   Genes: pbpG [WP_085225720_1] or dacB [WP_085228068_1]

24. Murein lytic transglycosylase (murein4p4p) (periplasm)
   Two linked disacharide tetrapeptide murein units (uncrosslinked, middle of chain) -> 2 N-Acetyl-D-glucosamine(anhydrous)N-Acetylmuramyl-tetrapeptide  (periplasm)
   Genes: U0034_RS04625 [WP_085223901_1] or U0034_RS04000 [WP_085224491_1] or mltB [WP_085226743_1] or WP_085227910.1 or WP_085228128.1 or mltA [WP_085228148_1] or U0034_RS11090 [WP_085228568_1]

25. Murein L,D-endopeptidase (murein5px3p) (periplasm)
   H2O + Two disacharide linked murein units, pentapeptide corsslinked tripeptide (A2pm->A2pm) (middle of chain) -> Two linked disacharide pentapeptide and tripeptide murein units (uncrosslinked, middle of chain)  (periplasm)
   Genes: U0034_RS15880 [WP_085226615_1] or U0034_RS17320 [WP_085227136_1] or U0034_RS27010 [WP_085227622_1] or U0034_RS19325 [WP_085229191_1] or U0034_RS19360 [WP_085229761_1]

26. Murein lytic transglycosylase (murein4p3p) (periplasm)
   Two linked disacharide tetrapeptide and tripeptide murein units (uncrosslinked, middle of chain) -> N-Acetyl-D-glucosamine(anhydrous)N-Acetylmuramyl-tripeptide + N-Acetyl-D-glucosamine(anhydrous)N-Acetylmuramyl-tetrapeptide  (periplasm)
   Genes: U0034_RS04625 [WP_085223901_1] or U0034_RS04000 [WP_085224491_1] or mltB [WP_085226743_1] or WP_085227910.1 or WP_085228128.1 or mltA [WP_085228148_1] or U0034_RS11090 [WP_085228568_1]

27. N-Acetyl-D-glucosamine(anhydrous)N-Acetylmuramyl-tripeptide amidase (periplasm)
   N-Acetyl-D-glucosamine(anhydrous)N-Acetylmuramyl-tripeptide + H2O -> L-alanine-D-glutamate-meso-2,6-diaminoheptanedioate + N-Acetyl-D-glucosamine(anhydrous)N-Acetylmuramic acid  (periplasm)
   Genes: U0034_RS26985 [WP_085227627_1] or U0034_RS13725 [WP_085230365_1]

28. GlcNAc-anhMurNAc tripeptide transport in via proton symport (periplasm)
   N-Acetyl-D-glucosamine(anhydrous)N-Acetylmuramyl-tripeptide [periplasm] + H+ [periplasm] -> N-Acetyl-D-glucosamine(anhydrous)N-Acetylmuramyl-tripeptide [cytosol] + H+ [cytosol]
   Genes: U0034_RS10725 [WP_085228441_1]

29. Murein lytic transglycosylase (murein3p3p) (periplasm)
   Two linked disacharide tripeptide murein units (uncrosslinked, middle of chain) -> 2 N-Acetyl-D-glucosamine(anhydrous)N-Acetylmuramyl-tripeptide  (periplasm)
   Genes: U0034_RS04625 [WP_085223901_1] or U0034_RS04000 [WP_085224491_1] or mltB [WP_085226743_1] or WP_085227910.1 or WP_085228128.1 or mltA [WP_085228148_1] or U0034_RS11090 [WP_085228568_1]